# Homologous recombination - Streptomyces buecherae
KEGG pathway sby03440
Organism: Streptomyces buecherae (Prokaryotes > Bacteria > Actinomycetota > Streptomyces)
Derived from the reference map by orthology, which does not show that the pathway is active here.
Class: Genetic Information Processing > Replication and repair

Homologous recombination (HR) is essential for the accurate repair of DNA double-strand breaks (DSBs), potentially lethal lesions. HR takes place in the late S-G2 phase of the cell cycle and involves the generation of a single-stranded region of DNA, followed by strand invasion, formation of a Holliday junction, DNA synthesis using the intact strand as a template, branch migration and resolution. It is investigated that RecA/Rad51 family proteins play a central role. The breast cancer susceptibility protein Brca2 and the RecQ helicase BLM (Bloom syndrome mutated) are tumor suppressors that maintain genome integrity, at least in part, through HR.

Genes:
H7H31_24095: single-stranded DNA-binding protein [K03111]
H7H31_16410: single-stranded DNA-binding protein [K03111]
recF (H7H31_16260): DNA replication/repair protein RecF [K03629]
recO (H7H31_24920): DNA repair protein RecO [K03584]
recR (H7H31_17710): recombination protein RecR [K06187]
recA (H7H31_31545): recombinase RecA [K03553]
recA (H7H31_07400): recombinase RecA [K03553]
polA (H7H31_27575): DNA polymerase I [K02335; EC 2.7.7.7]
ruvA (H7H31_04125): Holliday junction branch migration protein RuvA [K03550]
ruvB (H7H31_04120): Holliday junction branch migration DNA helicase RuvB [K03551; EC 5.6.2.4]
ruvC (H7H31_04130): crossover junction endodeoxyribonuclease RuvC [K01159; EC 3.1.21.10]
recG (H7H31_08070): ATP-dependent DNA helicase RecG [K03655; EC 5.6.2.4]
dnaE (H7H31_27180): DNA polymerase III subunit alpha [K02337; EC 2.7.7.7]
dnaN (H7H31_16270): DNA polymerase III subunit beta [K02338; EC 2.7.7.7]
H7H31_17700: DNA polymerase III subunit gamma and tau [K02343; EC 2.7.7.7]
holA (H7H31_24715): DNA polymerase III subunit delta [K02340; EC 2.7.7.7]
H7H31_17980: DNA polymerase III subunit delta' [K02341; EC 2.7.7.7]
H7H31_28135: DEDDh family exonuclease [K02342; EC 2.7.7.7]
H7H31_06320: 3'-5' exonuclease [K02342; EC 2.7.7.7]
H7H31_03900: primosomal protein N' [K04066; EC 5.6.2.4]
